Organism: Olea europaea var. sylvestris
Source: Oeuropaea_sylvestrisCyc enzyme list, placed on PMN pathways by enzyme name (computationally predicted pathway/genome database)

Steps:
1. L-alanine + 2-oxoglutarate <=> pyruvate + L-glutamate (EC 2.6.1.2)
   no enzyme is linked to this step in the database
2. L-glutamate + H2O + NAD+ => 2-oxoglutarate + ammonium + NADH + H+ (EC 1.4.1.2)
   enzyme: NAD-dependent glutamate dehydrogenase, encoded by Oeu030872.1, Oeu059995.1
3. pyruvate + NADH + H+ <=> (R)-lactate + NAD+ (EC 1.1.1.28)
   no enzyme is linked to this step in the database
   follows step 1

Genes (2): Oeu030872.1, Oeu059995.1

The pathway described above is: L-alanine degradation II (to D-lactate)

Identifier: ALACAT2-PWY
Pathway class: L-alanine Degradation
Evidence in the reference record: computational

Summary (from the reference record of this pathway):
Summary from MetaCyc: Some anaerobic bacteria can ferment amino acids. [Clostridium] propionicum can ferment L-alanine as shown in this pathway and the associated pathway link. The amino group of L-alanine is transferred to 2-oxoglutarate, resulting in the formation of pyruvate and L-glutamate. 2-oxoglutarate is regenerated by NAD-dependent glutamate dehydrogenase, producing ammonia. pyruvate is reduced to (R)-lactate ((R)-lactate), which is subsequently reduced to propanoate. Pyruvate can also be oxidized to acetate and CO2 [PMID 6586495, 12603323, 11784332]. For information about the full pathway, see L-alanine fermentation to propanoate and acetate.
